Translation factors in Maridesulfovibrio salexigens DSM 2638

Genome GCF_000023445.1 (Thermodesulfobacteriota); 12 of 21 orthologous groups present.

- TufA, Translation elongation factor EF-Tu, a GTPase (COG0050): DESAL_RS05895 (WP_015851053.1, 397 aa)
- Pth, Peptidyl-tRNA hydrolase (COG0193; EC 3.1.1.29): DESAL_RS14830 (WP_015852795.1, 205 aa)
  an N-acyl-L-alpha-aminoacyl-tRNA + H2O = an N-acyl-L-amino acid + a tRNA + H(+)
- PrfA, Protein chain release factor RF1 (COG0216): DESAL_RS13135 (WP_015852477.1, 357 aa)
- Efp, Translation elongation factor P (EF-P)/translation initiation factor 5A (eIF-5A) (COG0231): DESAL_RS09495 (WP_015851772.1, 186 aa)
- Tsf, Translation elongation factor EF-Ts (COG0264): DESAL_RS06355 (WP_015851144.1, 206 aa)
- InfC, Translation initiation factor IF-3 (COG0290): DESAL_RS06785 (WP_081434574.1, 181 aa)
- InfA, Translation initiation factor IF-1 (COG0361): DESAL_RS05820 (WP_015851042.1, 72 aa), DESAL_RS12045 (WP_015852266.1, 72 aa)
- FusA, Translation elongation factor EF-G, a GTPase (COG0480): DESAL_RS05960 (WP_015851065.1, 688 aa), DESAL_RS06390 (WP_015851151.1, 687 aa), DESAL_RS09120 (WP_015851699.1, 682 aa)
- InfB, Translation initiation factor IF-2, a GTPase (COG0532): DESAL_RS05045 (WP_015850886.1, 962 aa)
- PrfB, Protein chain release factor PrfB (COG1186): DESAL_RS00370 (WP_012765664.1, 138 aa), DESAL_RS07985 (WP_197528799.1, 372 aa)
- SelB, Selenocysteine-specific translation elongation factor SelB (COG3276): DESAL_RS10990 (WP_015852059.1, 635 aa)
- PrfC, Peptide chain release factor RF-3 (COG4108): DESAL_RS00650 (WP_197528806.1, 529 aa)
Not found in this genome: SUI1 (COG0023), SUI2 (COG1093), GCD2 (COG1184), eRF1 (COG1503), GCD7 (COG1601), TIF6 (COG1976), EFB1 (COG2092), TEF1 (COG5256), GCD11 (COG5257)
